Pathway: Lysine degradation - Corynebacterium flavescens
KEGG pathway cfc00310
Organism: Corynebacterium flavescens (Prokaryotes > Bacteria > Actinomycetota > Corynebacterium)
Genes are placed on KEGG's reference pathway by orthology. The organism may not use every step.
Class: Metabolism > Amino acid metabolism

Reactions:
- 5-Aminopentanoate <=> 5-Oxopentanoate. 5-Aminopentanoate + 2-Oxoglutarate <=> 5-Oxopentanoate + L-Glutamate (R02274, EC 2.6.1.48). Catalysed by 4-aminobutyrate aminotransferase / (S)-3-amino-2-methylpropionate transaminase / 5-aminovalerate transaminase: CFLV_03310.
- 5-Oxopentanoate <=> Glutarate. 5-Oxopentanoate + NAD+ + H2O <=> Glutarate + NADH + H+ (R02401, EC 1.2.1.20). Catalysed by succinate-semialdehyde dehydrogenase / glutarate-semialdehyde dehydrogenase: CFLV_10890, CFLV_00645, CFLV_12250, CFLV_12680, CFLV_03315, CFLV_03335.
- Glutaryl-CoA => Crotonoyl-CoA. Glutaryl-CoA + Electron-transferring flavoprotein <=> Crotonoyl-CoA + Reduced electron-transferring flavoprotein + CO2 (R02488, EC 1.3.8.6). Catalysed by glutaryl-CoA dehydrogenase: CFLV_03110.
- Acetoacetyl-CoA => Acetyl-CoA. 2 Acetyl-CoA <=> CoA + Acetoacetyl-CoA (R00238, EC 2.3.1.9). Catalysed by acetyl-CoA C-acetyltransferase: CFLV_10745, CFLV_03120.
- Enzyme N6-(dihydrolipoyl)lysine => Enzyme N6-(lipoyl)lysine. Enzyme N6-(dihydrolipoyl)lysine + NAD+ <=> Enzyme N6-(lipoyl)lysine + NADH + H+ (R07618, EC 1.8.1.4). Catalysed by dihydrolipoyl dehydrogenase: CFLV_10900, CFLV_01625.
